Organism: Oryza sativa Kitaake
Source: MapMan bin assignment (PLAZA 5.0)

Subgroup 1 (4):
OsKitaake03g047700, OsKitaake03g266200, OsKitaake10g100600, OsKitaake12g203400

Subgroup 2 (5):
OsKitaake01g391200, OsKitaake01g493400, OsKitaake05g015000, OsKitaake05g191100, OsKitaake07g285600

Subgroup 3 (1):
OsKitaake07g265000

Subgroup 4 (3):
OsKitaake01g047500, OsKitaake01g047700, OsKitaake05g050900

MapMan bin: Cytoskeleton organisation > microfilament network > actin-membrane compartment interaction > NET-type actin-membrane nexus protein families
Identifier: 20.2.5.1
Parent bin: Cytoskeleton organisation > microfilament network > actin-membrane compartment interaction
Child terms with annotated genes: Cytoskeleton organisation > microfilament network > actin-membrane compartment interaction > NET-type actin-membrane nexus protein families > actin-binding protein (NET1) (4); Cytoskeleton organisation > microfilament network > actin-membrane compartment interaction > NET-type actin-membrane nexus protein families > actin-binding protein (NET2) (5); Cytoskeleton organisation > microfilament network > actin-membrane compartment interaction > NET-type actin-membrane nexus protein families > actin-binding protein (NET3) (1); Cytoskeleton organisation > microfilament network > actin-membrane compartment interaction > NET-type actin-membrane nexus protein families > actin-binding protein (NET4) (3)
